RNA polymerase in Catenibacterium mitsuokai DSM 15897

Genome GCF_025148785.1 (Erysipelotrichia); 7 of 16 orthologous groups present.

- RpoA, DNA-directed RNA polymerase, alpha subunit/40 kD subunit (COG0202): NQ499_RS03395 (WP_006505649.1, 314 aa)
- RpoB, DNA-directed RNA polymerase, beta subunit/140 kD subunit (COG0085): NQ499_RS03170 (WP_050772172.1, 1259 aa)
- RpoC, DNA-directed RNA polymerase, beta' subunit/160 kD subunit (COG0086): NQ499_RS03175 (WP_006505723.1, 1237 aa)
- RpoD, DNA-directed RNA polymerase, sigma subunit (sigma70/sigma32) (COG0568): NQ499_RS11245 (WP_006505510.1, 418 aa)
- RpoE, DNA-directed RNA polymerase specialized sigma subunit, sigma24 family (COG1595): NQ499_RS06385 (WP_006506489.1, 142 aa), NQ499_RS08650 (WP_006504407.1, 150 aa)
- RpoE, DNA-directed RNA polymerase, delta subunit (COG3343): NQ499_RS01825 (WP_006505350.1, 111 aa)
- RpoN, DNA-directed RNA polymerase specialized sigma subunit, sigma54 homolog (COG1508): NQ499_RS10260 (WP_006506706.1, 414 aa), NQ499_RS11435 (WP_006504556.1, 408 aa)
Not found in this genome: RpoEps (COG5503), RpoF (COG1460), RpoZ (COG1758), FliA (COG1191), RPB5 (COG2012), RPB7 (COG1095), RPB9 (COG1594), RPB11 (COG1761), RPC10 (COG1996)
